Pathway: Taurine and hypotaurine metabolism - Kwoniella shandongensis
KEGG pathway ksn00430
Organism: Kwoniella shandongensis (Eukaryotes > Fungi > Basidiomycetes > Tremellomycetes)
Projected from a reference pathway through KEGG orthologs, so not all of it need apply to this organism.
Only part of this genome's gene assignments is listed here.
Class: Metabolism > Metabolism of other amino acids

Reactions:
* Acetyl phosphate <=> Acetate. ATP + Acetate <=> ADP + Acetyl phosphate (R00315, EC 2.7.2.1). Catalysed by acetate kinase: CI109_103114 (43585605).
* L-Cysteate => Taurine. L-Cysteate <=> Taurine + CO2 (R01682, EC 4.1.1.15). Catalysed by glutamate decarboxylase: CI109_107350 (43590019).
* L-Glutamate => 2-Oxoglutarate. L-Glutamate + NAD+ + H2O <=> 2-Oxoglutarate + Ammonia + NADH + H+ (R00243, EC 1.4.1.2). Catalysed by glutamate dehydrogenase: CI109_106668 (43591697).
* Taurine => 5-L-Glutamyl-taurine. (5-L-Glutamyl)-peptide + Taurine <=> Peptide + 5-L-Glutamyl-taurine (R01687, EC 2.3.2.2). Catalysed by gamma-glutamyltranspeptidase / glutathione hydrolase: CI109_107152 (43587735), CI109_102365 (43588615), CI109_104327 (43589575); gamma-glutamyltranspeptidase / glutathione hydrolase / leukotriene-C4 hydrolase: CI109_106555 (43588037).
* 3-Sulfino-L-alanine => Hypotaurine. 3-Sulfino-L-alanine <=> Hypotaurine + CO2 (R02466, EC 4.1.1.15). Catalysed by glutamate decarboxylase: CI109_107350.
